L-histidine biosynthesis in Dorea phocaeensis

Class: Amino-acid biosynthesis. Proteins placed by automatic annotation (unreviewed entries).

Sub-pathway: L-histidine from 5-phospho-alpha-D-ribose 1-diphosphate
Step 1 of 9: ATP phosphoribosyltransferase (EC 2.4.2.17). Genes: hisG (G5A66_00675, A0A850HEP5)
  1-(5-phospho-beta-D-ribosyl)-ATP + diphosphate = 5-phospho-alpha-D-ribose 1-diphosphate + ATP [RHEA:18473]
Step 3 of 9: phosphoribosyl-AMP cyclohydrolase (EC 3.5.4.19); phosphoribosyl-ATP diphosphatase (EC 3.6.1.31). Genes: hisI (G5A66_00660, A0A850HG37)
  1-(5-phospho-beta-D-ribosyl)-5'-AMP + H2O = 1-(5-phospho-beta-D-ribosyl)-5-[(5-phospho-beta-D-ribosylamino)methylideneamino]imidazole-4-carboxamide [RHEA:20049]
  1-(5-phospho-beta-D-ribosyl)-ATP + H2O = 1-(5-phospho-beta-D-ribosyl)-5'-AMP + diphosphate + H(+) [RHEA:22828]
Step 5 of 9: imidazole glycerol-phosphate synthase (EC 4.3.2.10). Genes: hisF (G5A66_07300, A0A850HGP9)
  5-[(5-phospho-1-deoxy-D-ribulos-1-ylimino)methylamino]-1-(5-phospho-beta-D-ribosyl)imidazole-4-carboxamide + L-glutamine = D-erythro-1-(imidazol-4-yl)glycerol 3-phosphate + 5-amino-1-(5-phospho-beta-D-ribosyl)imidazole-4-carboxamide + L-glutamate + H(+) [RHEA:24793]
Step 5 of 9: imidazole glycerol-phosphate synthase (EC 4.3.2.10); glutaminase (EC 3.5.1.2). Genes: hisH (G5A66_07305, A0A850HJJ3)
  5-[(5-phospho-1-deoxy-D-ribulos-1-ylimino)methylamino]-1-(5-phospho-beta-D-ribosyl)imidazole-4-carboxamide + L-glutamine = D-erythro-1-(imidazol-4-yl)glycerol 3-phosphate + 5-amino-1-(5-phospho-beta-D-ribosyl)imidazole-4-carboxamide + L-glutamate + H(+) [RHEA:24793]
  L-glutamine + H2O = L-glutamate + NH4(+) [RHEA:15889]
Step 6 of 9: imidazoleglycerol-phosphate dehydratase (EC 4.2.1.19). Genes: hisB (G5A66_00665, A0A850HAY2)
  D-erythro-1-(imidazol-4-yl)glycerol 3-phosphate = 3-(imidazol-4-yl)-2-oxopropyl phosphate + H2O [RHEA:11040]
Step 7 of 9: histidinol-phosphate transaminase (EC 2.6.1.9). Genes: hisC (G5A66_03525, A0A850HHZ8)
  L-histidinol phosphate + 2-oxoglutarate = 3-(imidazol-4-yl)-2-oxopropyl phosphate + L-glutamate [RHEA:23744]
Step 8 of 9: histidinol-phosphatase (EC 3.1.3.15). Genes: G5A66_01150 (A0A850HJV5)
  L-histidinol phosphate + H2O = L-histidinol + phosphate [RHEA:14465]
Step 9 of 9: histidinol dehydrogenase (EC 1.1.1.23). Genes: hisD (G5A66_00670, A0A850HGD2)
  L-histidinol + 2 NAD(+) + H2O = L-histidine + 2 NADH + 3 H(+) [RHEA:20641]

Not placed at a step:
Other members. Genes: hisZ (G5A66_00680, A0A850HF44)
